Tetrahydrofolate interconversion in Micromonospora chaiyaphumensis

Class: One-carbon metabolism. Proteins placed by automatic annotation (unreviewed entries).

Member: glycine hydroxymethyltransferase (EC 2.1.2.1). Genes: glyA (GA0070214_101632, A0A1C4UF97), glyA (GA0070214_10414, A0A1C4WIC7)
  (6R)-5,10-methylene-5,6,7,8-tetrahydrofolate + glycine + H2O = (6S)-5,6,7,8-tetrahydrofolate + L-serine [RHEA:15481]
Member: methylenetetrahydrofolate reductase (NADH) (EC 1.5.1.54); methylenetetrahydrofolate reductase [NAD(P)H] (EC 1.5.1.20). Genes: GA0070214_109173 (A0A1C4YQY6)
  (6S)-5-methyl-5,6,7,8-tetrahydrofolate + NAD(+) = (6R)-5,10-methylene-5,6,7,8-tetrahydrofolate + NADH + H(+) [RHEA:19821]
Member: methylenetetrahydrofolate dehydrogenase (NADP(+)) (EC 1.5.1.5); methenyltetrahydrofolate cyclohydrolase (EC 3.5.4.9). Genes: folD (GA0070214_101208, A0A1C4U0D9)
  (6R)-5,10-methylene-5,6,7,8-tetrahydrofolate + NADP(+) = (6R)-5,10-methenyltetrahydrofolate + NADPH [RHEA:22812]
  (6R)-5,10-methenyltetrahydrofolate + H2O = (6R)-10-formyltetrahydrofolate + H(+) [RHEA:23700]
Member: methenyltetrahydrofolate cyclohydrolase (EC 3.5.4.9); methylenetetrahydrofolate dehydrogenase (NADP(+)) (EC 1.5.1.5). Genes: folD (GA0070214_104243, A0A1C4WQD0)
  (6R)-5,10-methenyltetrahydrofolate + H2O = (6R)-10-formyltetrahydrofolate + H(+) [RHEA:23700]
  (6R)-5,10-methylene-5,6,7,8-tetrahydrofolate + NADP(+) = (6R)-5,10-methenyltetrahydrofolate + NADPH [RHEA:22812]
